XMP biosynthesis via salvage pathway in Paenibacillus pasadenensis

Class: Purine metabolism. Proteins placed by automatic annotation (unreviewed entries).

Sub-pathway: XMP from xanthine
Step 1 of 1: xanthine phosphoribosyltransferase (EC 2.4.2.22). Genes: xpt (B8V81_3821, A0A2N5N507), xpt (B8V81_0304, A0A2N5NCV4)
  XMP + diphosphate = xanthine + 5-phospho-alpha-D-ribose 1-diphosphate [RHEA:10800]
